S-adenosyl-L-methionine biosynthesis in Dokdonia donghaensis DSW-1

Class: Amino-acid biosynthesis. Proteins placed by automatic annotation (unreviewed entries).

Sub-pathway: S-adenosyl-L-methionine from L-methionine
Step 1 of 1: methionine adenosyltransferase (EC 2.5.1.6). Genes: metK (NV36_06795, A0A0A2GTK4)
  L-methionine + ATP + H2O = S-adenosyl-L-methionine + phosphate + diphosphate [RHEA:21080]
